# Flagellar assembly - Ornithinimicrobium ciconiae
KEGG pathway orz02040
Organism: Ornithinimicrobium ciconiae (Prokaryotes > Bacteria > Actinomycetota > Ornithinimicrobium)
The steps and any description are KEGG's general ones. This genome's genes are matched to them by orthology.
Class: Cellular Processes > Cell motility

[Genes]
- FNH13_06900: amino acid ABC transporter substrate-binding protein [K02424]
- FNH13_07965: RNA polymerase sigma factor [K03086]
